Purine nucleoside salvage in Micromonospora endolithica

Class: Purine metabolism. Proteins placed by automatic annotation (unreviewed entries).

Member: purine-nucleoside phosphorylase (EC 2.4.2.1). Genes: D7223_09110 (A0A3A9ZMS2)
  a purine D-ribonucleoside + phosphate = a purine nucleobase + alpha-D-ribose 1-phosphate [RHEA:19805]
